Hydrogen sulfide biosynthesis in Mixta theicola

Class: Sulfur metabolism. Proteins placed by automatic annotation (unreviewed entries).

Sub-pathway: sulfite from sulfate
Step 1 of 3: sulfate adenylyltransferase (EC 2.7.7.4). Genes: cysN (COO59_14130, A0A2K1Q7P4), cysD (COO59_14125, A0A2K1Q7P8)
  sulfate + ATP + H(+) = adenosine 5'-phosphosulfate + diphosphate [RHEA:18133]
Step 2 of 3: adenylyl-sulfate kinase (EC 2.7.1.25). Genes: cysC (COO59_14135, A0A2K1Q7R0)
  adenosine 5'-phosphosulfate + ATP = 3'-phosphoadenylyl sulfate + ADP + H(+) [RHEA:24152]
Step 3 of 3: phosphoadenylyl-sulfate reductase (thioredoxin) (EC 1.8.4.8). Genes: cysH (COO59_14100, A0A2K1Q7Q5)
  [thioredoxin]-disulfide + sulfite + adenosine 3',5'-bisphosphate + 2 H(+) = [thioredoxin]-dithiol + 3'-phosphoadenylyl sulfate [RHEA:11724]

Sub-pathway: hydrogen sulfide from sulfite (NADPH route)
Step 1 of 1: assimilatory sulfite reductase (NADPH) (EC 1.8.1.2). Genes: cysJ (COO59_14090, A0A2K1Q7Q0), cysI (COO59_14095, A0A2K1Q7W1)
  hydrogen sulfide + 3 NADP(+) + 3 H2O = sulfite + 3 NADPH + 4 H(+) [RHEA:13801]
